Organism: Geodermatophilus saharensis. Proteins placed by automatic annotation (unreviewed entries).

Sub-pathway: FAD from FMN
Step 1 of 1: FAD synthase (EC 2.7.7.2); riboflavin kinase (EC 2.7.1.26). Genes: SAMN04488107_0842 (A0A239AJ94)
  FMN + ATP + H(+) = FAD + diphosphate [RHEA:17237]
  riboflavin + ATP = FMN + ADP + H(+) [RHEA:14357]

Pathway: FAD biosynthesis (cofactor biosynthesis) in Geodermatophilus saharensis.
